A KEGG organism pathway
Organism: Enterococcus sp. SB12 (Prokaryotes > Bacteria > Bacilli > Enterococcus)
The steps and any description are KEGG's general ones. This genome's genes are matched to them by orthology.
Only part of this genome's gene assignments is listed here.

Genes:
- pnp (RBL01_000800): polyribonucleotide nucleotidyltransferase [K00962; EC 2.7.7.8]
- dnaB (RBL01_000060): replicative DNA helicase [K02314; EC 5.6.2.3]
- dnaG (RBL01_008030): DNA primase [K02316; EC 2.7.7.101]
- polA (RBL01_005475): DNA polymerase I [K02335; EC 2.7.7.7]
- dnaE (RBL01_008375): DNA polymerase III subunit alpha [K02337; EC 2.7.7.7]
- dnaN (RBL01_000010): DNA polymerase III subunit beta [K02338; EC 2.7.7.7]
- holA (RBL01_007270): DNA polymerase III subunit delta [K02340; EC 2.7.7.7]
- holB (RBL01_009275): DNA polymerase III subunit delta' [K02341; EC 2.7.7.7]
- dnaX (RBL01_009300): DNA polymerase III subunit gamma/tau [K02343; EC 2.7.7.7]
- ssb (RBL01_000040): single-strand DNA-binding protein [K03111]
- ssb (RBL01_013280): single-strand DNA-binding protein [K03111]
- ruvB (RBL01_000720): holliday junction DNA helicase RuvB [K03551; EC 5.6.2.4]
- recA (RBL01_012010): recombination protein RecA [K03553]
- recX (RBL01_008620): regulatory protein [K03565]
- RBL01_011035: ATP-dependent RecD-like DNA helicase [K03581; EC 3.1.11.5]
- recO (RBL01_004015): DNA repair protein RecO (recombination protein O) [K03584]
- recF (RBL01_000020): DNA replication and repair protein RecF [K03629]
- recN (RBL01_009055): DNA repair protein RecN (Recombination protein N) [K03631]
- recG (RBL01_000470): ATP-dependent DNA helicase RecG [K03655; EC 5.6.2.4]
- recU (RBL01_006895): recombination protein U [K03700]
- priA (RBL01_011905): primosomal protein N' (replication factor Y) (superfamily II helicase) [K04066; EC 5.6.2.4]
- recJ (RBL01_006980): single-stranded-DNA-specific exonuclease [K07462; EC 3.1.-.-]
- dnaI (RBL01_005505): primosomal protein DnaI [K11144]
- addA (RBL01_007110): ATP-dependent helicase/nuclease subunit A [K16898; EC 5.6.2.4, 3.1.-.-]

Name of this pathway: Homologous recombination - Enterococcus sp. SB12
KEGG pathway enq03440
Class: Genetic Information Processing > Replication and repair
